Organism: Capsicum annuum
Source: MapMan bin assignment (PLAZA 5.0)

Genes assigned to this bin (1):
- CAN.G707.17

MapMan bin: Multi-process regulation > RAM (Regulation of Ace2 and Morphogenesis) signalling > protein kinase component (SIK1)
Identifier: 27.12.3
Parent bin: Multi-process regulation > RAM (Regulation of Ace2 and Morphogenesis) signalling
